# Other types of O-glycan biosynthesis - Phoxinus phoxinus (Eurasian minnow)
KEGG pathway pphx00514
Organism: Phoxinus phoxinus (Eurasian minnow)
Derived from the reference map by orthology, which does not show that the pathway is active here.
Only part of this genome's gene assignments is listed here.
Class: Metabolism > Glycan biosynthesis and metabolism

[Reactions]
* UDP-alpha-D-galactose + Procollagen 5-hydroxy-L-lysine <=> UDP + 5-(D-Galactosyloxy)-L-lysine-procollagen (R03380, EC 2.4.1.50). Catalysed by lysyl hydroxylase/galactosyltransferase/glucosyltransferase: plod3 (306986342).
* UDP-glucose + 5-(D-Galactosyloxy)-L-lysine-procollagen <=> UDP + 1,2-D-Glucosyl-5-D-(galactosyloxy)-L-lysine-procollagen (R04491, EC 2.4.1.66). Catalysed by lysyl hydroxylase/galactosyltransferase/glucosyltransferase: plod3.
* UDP-D-galactose + Tn antigen <=> UDP + Thomsen-Friedenreich antigen (R05908, EC 2.4.1.122). Catalysed by glycoprotein-N-acetylgalactosamine 3-beta-galactosyltransferase: c1galt1la (306985793), c1galt1a (306987485), c1galt1lb (307007233).
* UDP-N-acetyl-D-glucosamine + G13052 <=> UDP + G13053 (R09296, EC 2.4.1.222). Catalysed by fringe: mfng (306987855), rfng (306989791), lfng (307007052).
* CMP-N-acetylneuraminate + G13054 <=> CMP + G05914 (R09297, EC 2.4.3.6). Catalysed by N-acetyllactosaminide alpha-2,3-sialyltransferase (sialyltransferase 6): st3gal3b (306998487), st3gal3a (307007344).
